One subsystem of Gut microbiome atlas model msp_0552, a genome-scale metabolic model of unclassified Oscillospiraceae (metagenomic species pangenome msp_0552): 15 reactions.
The model file names no subsystems; reactions are grouped by the subsystem or pathway that their identifiers have in BiGG, VMH, KEGG or MetaCyc, so a group may be only a fragment of its pathway.

1. Acetyl-CoA:carbon-dioxide ligase (ADP-forming), EC 6.4.1.2
   ATP + Acetyl-CoA + H2CO3 <-> ADP + Phosphate + H+ + Malonyl-CoA  (cytosol)

2. Palmitate:CoA ligase (AMP-forming), EC 6.2.1.3
   ATP + CoA + H+ + Palmitate -> PPi + AMP + Palmitoyl-CoA  (cytosol)

3. (3R)-3-Hydroxypalmitoyl-[acyl-carrier-protein]:NADP+ oxidoreductase, EC 1.1.1.100, 2.3.1.85, 2.3.1.86
   NADPH + H+ + 3-oxohexadecanoyl-acp -> NADP + R-3-hydroxypalmitoyl-acyl-carrierprotein-  (cytosol)

4. (3R)-3-Hydroxyhexanoyl-[acyl-carrier-protein]:NADP+ oxidoreductase, EC 1.1.1.100, 2.3.1.85, 2.3.1.86
   NADPH + H+ + 3-Oxohexanoyl-[acp] -> NADP + D-3-Hydroxyhexanoyl-[acp]  (cytosol)

5. (3R)-3-Hydroxydecanoyl-[acyl-carrier-protein]:NADP+ oxidoreductase, EC 1.1.1.100, 2.3.1.85, 2.3.1.86
   NADPH + H+ + 3-oxodecanoyl-acp -> NADP + (R)-3-Hydroxydecanoyl-[acyl-carrier protein]  (cytosol)

6. (3R)-3-Hydroxybutanoyl-[acyl-carrier protein]:NADP+ oxidoreductase, EC 1.1.1.100, 2.3.1.85, 2.3.1.86
   NADP + (R)-3-Hydroxybutanoyl-[acyl-carrier protein] <-> NADPH + H+ + Acetoacetyl-ACP  (cytosol)

7. (3R)-3-Hydroxydodecanoyl-[acyl-carrier-protein]:NADP+ oxidoreductase, EC 1.1.1.100, 2.3.1.85, 2.3.1.86
   NADPH + H+ + 3-oxododecanoyl-acp -> NADP + D-3-Hydroxydodecanoyl-[acp]  (cytosol)

8. (3R)-3-Hydroxyoctanoyl-[acyl-carrier-protein]:NADP+ oxidoreductase, EC 1.1.1.100, 2.3.1.85, 2.3.1.86
   NADPH + H+ + 3-oxooctanoyl-acp -> NADP + (R)-3-Hydroxyoctanoyl-[acyl-carrier protein]  (cytosol)

9. (3R)-3-Hydroxytetradecanoyl-[acyl-carrier-protein]:NADP+, EC 1.1.1.100, 2.3.1.85, 2.3.1.86
   NADPH + H+ + 3-oxotetradecanoyl-acp -> NADP + HMA  (cytosol)

10. Oleoyl-[acyl-carrier-protein] hydrolase, EC 3.1.2.14
   H2O + Octadecenoyl-ACP -> H+ + Oleate + ACP  (cytosol)

11. Dodecanoyl-[acyl-carrier-protein] hydrolase, EC 3.1.2.21, 3.1.2.14
   H2O + Dodecanoyl-ACP -> H+ + ddca + ACP  (cytosol)

12. 3oxoacyl-acp reductase (c18:0), EC 1.1.1.100
   NADPH + H+ + 3-Oxostearoyl-[acp] -> NADP + 3-Hydroxystearoyl-[acp]  (cytosol)

13. fatty-acyl-ACP hydrolase, EC 3.1.2.14, 3.1.2.-
   H2O + Decanoyl-ACP -> H+ + Decanoate + ACP  (cytosol)

14. fatty-acyl-ACP hydrolase, EC 3.1.2.14, 3.1.2.-
   H2O + Octanoyl-ACP -> H+ + octanoate + ACP  (cytosol)

15. fatty-acyl-ACP hydrolase, EC 3.1.2.14
   H2O + Octadecanoyl-ACP -> H+ + ocdca + ACP  (cytosol)

Subsystem: Fatty acid biosynthesis